Organism: Aspergillus tamarii. Proteins placed by automatic annotation (unreviewed entries).

Member: pyruvate, water dikinase (EC 2.7.9.2). Genes: BDV40DRAFT_308646 (A0A5N6V411)
  pyruvate + ATP + H2O = phosphoenolpyruvate + AMP + phosphate + 2 H(+) [RHEA:11364]
Member: triose-phosphate isomerase (EC 5.3.1.1). Genes: BDV40DRAFT_216960 (A0A5N6UNU1), BDV40DRAFT_312601 (A0A5N6UVQ1)
  D-glyceraldehyde 3-phosphate = dihydroxyacetone phosphate [RHEA:18585]
Member: phosphoenolpyruvate carboxykinase (ATP) (EC 4.1.1.49). Genes: BDV40DRAFT_302577 (A0A5N6UNF0)
  oxaloacetate + ATP = phosphoenolpyruvate + ADP + CO2 [RHEA:18617]
Member: pyruvate carboxylase (EC 6.4.1.1). Genes: BDV40DRAFT_270973 (A0A5N6UP28)
  hydrogencarbonate + pyruvate + ATP = oxaloacetate + ADP + phosphate + H(+) [RHEA:20844]

Pathway: gluconeogenesis (carbohydrate biosynthesis) in Aspergillus tamarii.
